A KEGG organism pathway
Organism: Actinobacillus lignieresii (Prokaryotes > Bacteria > other Gammaproteobacteria > Actinobacillus)
The steps and any description are KEGG's general ones. This genome's genes are matched to them by orthology.

## Reactions
  L-Aspartate => 4-Phospho-L-aspartate. ATP + L-Aspartate <=> ADP + 4-Phospho-L-aspartate (R00480, EC 2.7.2.4). Catalysed by aspartate kinase: lysC (NCTC10568_00726); bifunctional aspartokinase / homoserine dehydrogenase 1: thrA (NCTC10568_01291).
  Sulfate => Adenylyl sulfate. ATP + Sulfate <=> Diphosphate + Adenylyl sulfate (R00529, EC 2.7.7.4). Catalysed by sulfate adenylyltransferase subunit 1: cysN (NCTC10568_02230); sulfate adenylyltransferase subunit 2: cysD (NCTC10568_02231).
  Pyruvate + L-Aspartate 4-semialdehyde => (2S,4S)-4-Hydroxy-2,3,4,5-tetrahydrodipicolinate. L-Aspartate 4-semialdehyde + Pyruvate <=> (2S,4S)-4-Hydroxy-2,3,4,5-tetrahydrodipicolinate + H2O (R10147, EC 4.3.3.7). Catalysed by 4-hydroxy-tetrahydrodipicolinate synthase: dapA (NCTC10568_00392).
  (2S,4S)-4-Hydroxy-2,3,4,5-tetrahydrodipicolinate => 2,3,4,5-Tetrahydrodipicolinate. 2,3,4,5-Tetrahydrodipicolinate + NAD+ + H2O <=> (2S,4S)-4-Hydroxy-2,3,4,5-tetrahydrodipicolinate + NADH + H+ (R04198, EC 1.17.1.8). Catalysed by 4-hydroxy-tetrahydrodipicolinate reductase: dapB (NCTC10568_00756).
  (2S,4S)-4-Hydroxy-2,3,4,5-tetrahydrodipicolinate => 2,3,4,5-Tetrahydrodipicolinate. 2,3,4,5-Tetrahydrodipicolinate + NADP+ + H2O <=> (2S,4S)-4-Hydroxy-2,3,4,5-tetrahydrodipicolinate + NADPH + H+ (R04199, EC 1.17.1.8). Catalysed by 4-hydroxy-tetrahydrodipicolinate reductase: dapB.

## Other genes on the map
  asd (NCTC10568_00006): aspartate-semialdehyde dehydrogenase [K00133; EC 1.2.1.11]

Name of this pathway: Monobactam biosynthesis - Actinobacillus lignieresii
KEGG pathway alig00261
Class: Metabolism > Biosynthesis of other secondary metabolites
